Biotin biosynthesis in Umboniibacter marinipuniceus

Class: Cofactor biosynthesis. Proteins placed by automatic annotation (unreviewed entries).

Sub-pathway: 7,8-diaminononanoate from 8-amino-7-oxononanoate (SAM route)
Step 1 of 1: adenosylmethionine--8-amino-7-oxononanoate transaminase (EC 2.6.1.62). Genes: bioA (DFR27_2155, A0A3M0A2E1)
  (8S)-8-amino-7-oxononanoate + S-adenosyl-L-methionine = S-adenosyl-4-methylsulfanyl-2-oxobutanoate + (7R,8S)-7,8-diammoniononanoate [RHEA:16861]

Sub-pathway: biotin from 7,8-diaminononanoate
Step 1 of 2: dethiobiotin synthase (EC 6.3.3.3). Genes: bioD (DFR27_0286, A0A3M0ACZ1)
  (7R,8S)-7,8-diammoniononanoate + CO2 + ATP = (4R,5S)-dethiobiotin + ADP + phosphate + 3 H(+) [RHEA:15805]
Step 2 of 2: biotin synthase (EC 2.8.1.6). Genes: bioB (DFR27_0283, A0A3M0ADY0)
  (4R,5S)-dethiobiotin + (sulfur carrier)-SH + 2 reduced [2Fe-2S]-[ferredoxin] + 2 S-adenosyl-L-methionine = (sulfur carrier)-H + biotin + 2 5'-deoxyadenosine + 2 L-methionine + 2 oxidized [2Fe-2S]-[ferredoxin] [RHEA:22060]
